Acetyl-CoA biosynthesis in Corynebacterium pyruviciproducens ATCC BAA-1742

Class: Metabolic intermediate biosynthesis. Proteins placed by automatic annotation (unreviewed entries).

Sub-pathway: acetyl-CoA from acetate
Step 1 of 2: acetate kinase (EC 2.7.2.1). Genes: ackA (HMPREF1219_01511, S2YVF5)
  acetate + ATP = acetyl phosphate + ADP [RHEA:11352]
